# Coenzyme metabolism > iron-sulfur cluster assembly machinery > plastidial SUF system > assembly phase > SUF-BCD scaffold complex

Organism: Coffea canephora
Source: MapMan bin assignment (PLAZA 5.0)

Coenzyme metabolism > iron-sulfur cluster assembly machinery > plastidial SUF system > assembly phase > SUF-BCD scaffold complex > component SUF-B (1):
- Cc01_g06630

Coenzyme metabolism > iron-sulfur cluster assembly machinery > plastidial SUF system > assembly phase > SUF-BCD scaffold complex > component SUF-C (1):
Cc02_g05120

Coenzyme metabolism > iron-sulfur cluster assembly machinery > plastidial SUF system > assembly phase > SUF-BCD scaffold complex > component SUF-D (1):
Cc08_g02430

Identifier: 7.11.1.1.1
Parent bin: Coenzyme metabolism > iron-sulfur cluster assembly machinery > plastidial SUF system > assembly phase
Child terms with annotated genes: Coenzyme metabolism > iron-sulfur cluster assembly machinery > plastidial SUF system > assembly phase > SUF-BCD scaffold complex > component SUF-B (1); Coenzyme metabolism > iron-sulfur cluster assembly machinery > plastidial SUF system > assembly phase > SUF-BCD scaffold complex > component SUF-C (1); Coenzyme metabolism > iron-sulfur cluster assembly machinery > plastidial SUF system > assembly phase > SUF-BCD scaffold complex > component SUF-D (1)
